A KEGG organism pathway
Organism: Corynebacterium minutissimum (Prokaryotes > Bacteria > Actinomycetota > Corynebacterium)
Genes are placed on KEGG's reference pathway by orthology. The organism may not use every step.

Reaction sequence 1
1. Pyruvate + Thiamin diphosphate => 2-(alpha-Hydroxyethyl)thiamine diphosphate. Pyruvate + Thiamin diphosphate <=> 2-(alpha-Hydroxyethyl)thiamine diphosphate + CO2 (R00014, EC 1.2.4.1). Catalysed by pyruvate dehydrogenase E1 component: aceE (NCTC10288_00732).
2. 2-(alpha-Hydroxyethyl)thiamine diphosphate + Enzyme N6-(lipoyl)lysine <=> [Dihydrolipoyllysine-residue acetyltransferase] S-acetyldihydrolipoyllysine + Thiamin diphosphate (R03270, EC 1.2.4.1). Catalysed by pyruvate dehydrogenase E1 component: aceE.
3. [Dihydrolipoyllysine-residue acetyltransferase] S-acetyldihydrolipoyllysine <=> Acetyl-CoA + Enzyme N6-(dihydrolipoyl)lysine. Acetyl-CoA + Enzyme N6-(dihydrolipoyl)lysine <=> CoA + [Dihydrolipoyllysine-residue acetyltransferase] S-acetyldihydrolipoyllysine (R02569, EC 2.3.1.12). Catalysed by pyruvate dehydrogenase E2 component (dihydrolipoyllysine-residue acetyltransferase): aceF (NCTC10288_00770).
- Alternative to steps 1-3: Pyruvate => Acetyl-CoA. Pyruvate + CoA + NAD+ <=> Acetyl-CoA + CO2 + NADH + H+ (R00209, EC 1.2.1.104). Catalysed by pyruvate dehydrogenase E1 component: aceE; dihydrolipoyl dehydrogenase: lpd (NCTC10288_02272); pyruvate dehydrogenase E2 component (dihydrolipoyllysine-residue acetyltransferase): aceF.
4. Enzyme N6-(dihydrolipoyl)lysine <=> Enzyme N6-(lipoyl)lysine. Enzyme N6-(dihydrolipoyl)lysine + NAD+ <=> Enzyme N6-(lipoyl)lysine + NADH + H+ (R07618, EC 1.8.1.4). Catalysed by dihydrolipoyl dehydrogenase: lpd.

Reaction sequence 2
1. Acetyl-CoA <=> Acetyl phosphate. Acetyl-CoA + Orthophosphate <=> CoA + Acetyl phosphate (R00230, EC 2.3.1.8). Catalysed by phosphate acetyltransferase: eutD (NCTC10288_00278).
2. Acetyl phosphate <=> Acetate. ATP + Acetate <=> ADP + Acetyl phosphate (R00315, EC 2.7.2.1). Catalysed by acetate kinase: ack (NCTC10288_00279).

Reaction sequence 3
1. Phosphoenolpyruvate + CO2 => Oxaloacetate. Orthophosphate + Oxaloacetate <=> H2O + Phosphoenolpyruvate + CO2 (R00345, EC 4.1.1.31). Catalysed by phosphoenolpyruvate carboxylase: ppc (NCTC10288_02023).
2. Oxaloacetate <=> (S)-Malate. (S)-Malate + NAD+ <=> Oxaloacetate + NADH + H+ (R00342, EC 1.1.1.37). Catalysed by malate dehydrogenase: mdh (NCTC10288_00559).

Further reactions
- Phosphoenolpyruvate => Pyruvate. ATP + Pyruvate <=> ADP + Phosphoenolpyruvate (R00200, EC 2.7.1.40). Catalysed by pyruvate kinase: pyk_1 (NCTC10288_00869), pyk_2 (NCTC10288_02041).
- Acetyl phosphate => Acetate. Acetyl phosphate + H2O <=> Acetate + Orthophosphate (R00317, EC 3.6.1.7). Catalysed by acylphosphatase: acyP (NCTC10288_00881).
- Acetyl-CoA + Formate <=> Pyruvate. Acetyl-CoA + Formate <=> CoA + Pyruvate (R00212, EC 2.3.1.54). Catalysed by formate C-acetyltransferase: pflB (NCTC10288_00478).
- Acetyl-CoA => Acetoacetyl-CoA. 2 Acetyl-CoA <=> CoA + Acetoacetyl-CoA (R00238, EC 2.3.1.9). Catalysed by acetyl-CoA C-acetyltransferase: fadA2 (NCTC10288_00400), bktB (NCTC10288_01963).
- Pyruvate => Oxaloacetate. ATP + Pyruvate + HCO3- <=> ADP + Orthophosphate + Oxaloacetate (R00344, EC 6.4.1.1). Catalysed by pyruvate carboxylase: pyc (NCTC10288_01997).
- Pyruvate => Acetate. Pyruvate + Ubiquinone + H2O <=> Acetate + Ubiquinol + CO2 (R03145, EC 1.2.5.1). Catalysed by pyruvate dehydrogenase (quinone): pqo (NCTC10288_00380).
- Acetate <=> Acetyl-CoA. Succinyl-CoA + Acetate <=> Acetyl-CoA + Succinate (R10343, EC 2.8.3.18). Catalysed by succinyl-CoA:acetate CoA-transferase: cat1_1 (NCTC10288_00420).
- Acetyl-CoA => Malonyl-CoA. ATP + Acetyl-CoA + HCO3- <=> ADP + Orthophosphate + Malonyl-CoA (R00742, EC 6.4.1.2). Catalysed by acetyl-CoA/propionyl-CoA/long-chain acyl-CoA carboxylase, biotin carboxylase, biotin carboxyl carrier protein: accBC2 (NCTC10288_01952), accBC1 (NCTC10288_01994).
- Acetyl-CoA => alpha-Isopropylmalate. alpha-Isopropylmalate + CoA <=> Acetyl-CoA + 3-Methyl-2-oxobutanoic acid + H2O (R01213, EC 2.3.3.13). Catalysed by 2-isopropylmalate synthase: leuA (NCTC10288_02360).
- (R)-Lactate => Pyruvate. (R)-Lactate + Acceptor <=> Pyruvate + Reduced acceptor (R00297, EC 1.1.99.6). Catalysed by D-lactate dehydrogenase: NCTC10288_01236.
- Phosphoenolpyruvate => Pyruvate. Nucleoside triphosphate + Pyruvate <=> NDP + Phosphoenolpyruvate (R02320, EC 2.7.1.40). Catalysed by pyruvate kinase: pyk_1, pyk_2.
- Oxaloacetate <=> Phosphoenolpyruvate. GTP + Oxaloacetate <=> GDP + Phosphoenolpyruvate + CO2 (R00431, EC 4.1.1.32). Catalysed by phosphoenolpyruvate carboxykinase (GTP): pck (NCTC10288_00207).
- Oxaloacetate <=> Phosphoenolpyruvate. ITP + Oxaloacetate <=> IDP + Phosphoenolpyruvate + CO2 (R00726, EC 4.1.1.32). Catalysed by phosphoenolpyruvate carboxykinase (GTP): pck.
- (S)-Malate <=> Fumarate. (S)-Malate <=> Fumarate + H2O (R01082, EC 4.2.1.2). Catalysed by fumarate hydratase, class II: fumC (NCTC10288_01608).
- (S)-Malate <=> Oxaloacetate. (S)-Malate + FAD <=> Oxaloacetate + FADH2 (R01257, EC 1.1.5.4). Catalysed by malate dehydrogenase (quinone): mqo (NCTC10288_00938).
- (S)-Lactate => Pyruvate. (S)-Lactate + 2 Ferricytochrome c <=> Pyruvate + 2 Ferrocytochrome c + 2 H+ (R00196, EC 1.1.2.3). Catalysed by L-lactate dehydrogenase (cytochrome): lldD (NCTC10288_01736).
- (S)-Lactate <=> Pyruvate. (S)-Lactate + NAD+ <=> Pyruvate + NADH + H+ (R00703, EC 1.1.1.27). Catalysed by L-lactate dehydrogenase: ldh (NCTC10288_00166).
- Ethanol <=> Acetaldehyde. Ethanol + NADP+ <=> Acetaldehyde + NADPH + H+ (R00746, EC 1.1.1.2). Catalysed by alcohol dehydrogenase (NADP+): adhA (NCTC10288_01410).
- Acetaldehyde <=> Acetate. Acetaldehyde + NADP+ + H2O <=> Acetate + NADPH + H+ (R00711, EC 1.2.1.-). Catalysed by aldehyde dehydrogenase: aldA_2 (NCTC10288_00255).
- (R)-S-Lactoylglutathione => (R)-Lactate. (R)-S-Lactoylglutathione + H2O <=> Glutathione + (R)-Lactate (R01736, EC 3.1.2.6). Catalysed by hydroxyacylglutathione hydrolase: NCTC10288_01105.

Name of this pathway: Pyruvate metabolism - Corynebacterium minutissimum
KEGG pathway cmin00620
Class: Metabolism > Carbohydrate metabolism

Modules complete in this genome
- Phosphate acetyltransferase-acetate kinase pathway, acetyl-CoA => acetate (M00579)
- CAM (Crassulacean acid metabolism), dark (M00168)
- Pyruvate oxidation, pyruvate => acetyl-CoA (M00307)
